Phosphatidylethanolamine biosynthesis in Thioalkalivibrio nitratireducens DSM 14787

Class: Phospholipid metabolism. Proteins placed by automatic annotation (unreviewed entries).

Sub-pathway: phosphatidylethanolamine from CDP-diacylglycerol
Step 2 of 2: phosphatidylserine decarboxylase (EC 4.1.1.65). Genes: psd (TVNIR_3143, L0E0N8)
  a 1,2-diacyl-sn-glycero-3-phospho-L-serine + H(+) = a 1,2-diacyl-sn-glycero-3-phosphoethanolamine + CO2 [RHEA:20828]
